AMP biosynthesis via salvage pathway in Litoreibacter ponti

Class: Purine metabolism. Proteins placed by automatic annotation (unreviewed entries).

Sub-pathway: AMP from ADP
Step 1 of 1: adenylate kinase (EC 2.7.4.3). Genes: adk (C8N43_1598, A0A2T6BLH7), adk (C8N43_1870, A0A2T6BM97)
  AMP + ATP = 2 ADP [RHEA:12973]

Sub-pathway: AMP from adenine
Step 1 of 1: adenine phosphoribosyltransferase (EC 2.4.2.7). Genes: apt (C8N43_1631, A0A2T6BLM9)
  AMP + diphosphate = 5-phospho-alpha-D-ribose 1-diphosphate + adenine [RHEA:16609]
